Organism: Paracoccus sulfuroxidans. Proteins placed by automatic annotation (unreviewed entries).

Sub-pathway: lipid IV(A) from (3R)-3-hydroxytetradecanoyl-[acyl-carrier-protein] and UDP-N-acetyl-alpha-D-glucosamine
Step 2 of 6: UDP-3-O-acyl-N-acetylglucosamine deacetylase (EC 3.5.1.108). Genes: lpxC (IQ24_00790, A0A562NYC4)
  a UDP-3-O-[(3R)-3-hydroxyacyl]-N-acetyl-alpha-D-glucosamine + H2O = a UDP-3-O-[(3R)-3-hydroxyacyl]-alpha-D-glucosamine + acetate [RHEA:67816]
Step 6 of 6: tetraacyldisaccharide 4'-kinase (EC 2.7.1.130). Genes: lpxK (IQ24_03418, A0A562NCP8)
  a lipid A disaccharide + ATP = a lipid IVA + ADP + H(+) [RHEA:67840]

Pathway: lipid IV(A) biosynthesis (glycolipid biosynthesis) in Paracoccus sulfuroxidans.
